Organism: Homo sapiens

Components:
ABCA7 (Phospholipid-transporting ATPase ABCA7, UniProt Q8IZY2)
ALKBH4 (Alpha-ketoglutarate-dependent dioxygenase alkB homolog 4, UniProt Q9NXW9)
ORC3 (Origin recognition complex subunit 3, UniProt Q9UBD5)

hu.MAP: huMAP3_08390.1
Evidence: machine learning method evidence used in automatic assertion (ECO:0008004)

Complex: Predicted complex ABCA7-ALKBH4-ORC3
Complex Portal accession: CPX-25178